Organism: Callithrix jacchus

Ligands in cell-cell communication lists:
1. TOR2A: listed by ConnectomeDB2025; inferred from the human pair; PMID 30552345

Receptor: ENSCJAG00000033571